augustus_masked-scaffold00763-abinit-gene-0.13 targets (part 1 of 2)
Castanea mollissima, PlantRegMap

Genes with the motif in their promoter (2464):
g55955, augustus_masked-scaffold00416-abinit-gene-0.4, g43954, g62654, maker-scaffold01881-snap-gene-0.31, maker-scaffold17662-augustus-gene-0.3, g21550, g76719, g1507, g64385, g44680, augustus_masked-scaffold16456-abinit-gene-0.0, g58597, g64864, augustus_masked-scaffold02009-abinit-gene-0.2, maker-scaffold00835-snap-gene-0.41, g66756, augustus_masked-scaffold07442-abinit-gene-0.2, g80260, augustus_masked-scaffold02015-abinit-gene-0.4, g77122, g48199, maker-scaffold14977-augustus-gene-0.5, augustus_masked-scaffold12518-abinit-gene-0.1, maker-scaffold05721-augustus-gene-0.23,
g59230, g18597, g33788, maker-scaffold09123-snap-gene-0.18, g53969, g53736, g65131, maker-scaffold03099-snap-gene-0.26, g73235, g77979, g79355, snap_masked-scaffold01464-abinit-gene-0.15, maker-scaffold01695-snap-gene-0.26, maker-scaffold00078-snap-gene-1.47, g19231, g10253, augustus_masked-scaffold00729-abinit-gene-0.0, g30158, maker-scaffold01637-augustus-gene-0.33, g20493, g76511, g79152, maker-scaffold02784-augustus-gene-0.30, g78020, g13930,
g39411, snap_masked-scaffold36972-abinit-gene-0.1, g63773, g8675, snap_masked-scaffold01735-abinit-gene-0.23, g54631, maker-scaffold16170-augustus-gene-0.4, g43648, g66600, maker-scaffold02875-snap-gene-0.23, maker-scaffold27676-snap-gene-0.3, augustus_masked-scaffold26985-abinit-gene-0.1, g48404, g56730, g75731, g21028, g79620, g76910, g52203, augustus_masked-scaffold04006-abinit-gene-0.3, snap_masked-scaffold06349-abinit-gene-0.10, g17837, g72948, g12123, g79473,
maker-scaffold09338-augustus-gene-0.4, augustus_masked-scaffold10239-abinit-gene-0.2, g18641, g4623, augustus_masked-scaffold36728-abinit-gene-0.0, augustus_masked-scaffold00922-abinit-gene-0.6, g12605, g63402, g47742, g76289, g2849, g56337, maker-scaffold00761-augustus-gene-0.50, g75419, g40523, g29633, augustus_masked-scaffold14194-abinit-gene-0.0, g2895, g11195, maker-scaffold15481-augustus-gene-0.8, maker-scaffold11119-snap-gene-0.14, g7507, g77075, g11809, g71933,
g38784, g73872, g11356, g52465, g71519, g37610, g49379, augustus_masked-scaffold38250-abinit-gene-0.1, g50992, g8061, maker-scaffold03532-snap-gene-0.19, g9452, g75992, g77515, augustus_masked-scaffold02628-abinit-gene-0.6, g22822, g61546, maker-scaffold04150-augustus-gene-0.12, g71703, g34031, g40828, g32211, maker-scaffold00357-augustus-gene-0.38, g10602, g13380,
g6041, g71416, augustus_masked-scaffold10766-abinit-gene-0.2, g52301, maker-scaffold10008-snap-gene-0.9, snap_masked-scaffold36678-abinit-gene-0.2, g11014, augustus_masked-scaffold06041-abinit-gene-0.0, g12637, maker-scaffold03416-snap-gene-0.30, maker-scaffold01366-snap-gene-0.29, g16911, augustus_masked-scaffold09324-abinit-gene-0.0, maker-scaffold01496-augustus-gene-0.31, augustus_masked-scaffold00362-abinit-gene-0.0, g76663, g67433, g79306, g1429, maker-scaffold00978-augustus-gene-0.40, g22840, g15948, g80016, g13441, augustus_masked-scaffold01707-abinit-gene-0.10,
g69807, g61049, g66835, g77082, snap_masked-scaffold01751-abinit-gene-0.10, g41110, g15798, g38512, g57525, g70917, g20388, g36664, g7641, g75848, g51212, g58407, g60791, g18600, g46187, maker-scaffold05284-snap-gene-0.20, maker-scaffold12382-augustus-gene-0.4, g46896, g78583, g68768, g75290,
g58803, g66010, augustus_masked-scaffold04736-abinit-gene-0.0, g40390, g10284, g6305, snap_masked-scaffold31061-abinit-gene-0.2, maker-scaffold01558-snap-gene-0.24, g20586, g20468, maker-scaffold11428-snap-gene-0.5, maker-scaffold09159-augustus-gene-0.7, maker-scaffold05185-augustus-gene-0.9, augustus_masked-scaffold01600-abinit-gene-0.4, g68969, g8932, maker-scaffold01809-augustus-gene-0.16, maker-scaffold00486-snap-gene-0.45, g66094, maker-scaffold00076-snap-gene-0.53, maker-scaffold04344-augustus-gene-0.9, maker-scaffold02365-augustus-gene-0.14, g79631, g23673, maker-scaffold00483-snap-gene-0.33,
augustus_masked-scaffold06677-abinit-gene-0.7, maker-scaffold00814-snap-gene-0.39, g77069, g52123, g71999, maker-scaffold06426-augustus-gene-0.4, g17219, g3491, augustus_masked-scaffold20967-abinit-gene-0.1, augustus_masked-scaffold01009-abinit-gene-0.18, augustus_masked-scaffold22496-abinit-gene-0.0, g52550, g1616, maker-scaffold01610-augustus-gene-0.39, snap_masked-scaffold06587-abinit-gene-0.7, g79234, g78565, augustus_masked-scaffold04836-abinit-gene-0.2, maker-scaffold01982-augustus-gene-0.20, g59308, g8022, augustus_masked-scaffold33831-abinit-gene-0.1, maker-scaffold12156-augustus-gene-0.5, g79392, g19117,
g47800, g53260, g72547, maker-scaffold01452-augustus-gene-0.29, g27271, g73974, g1803, g64740, augustus_masked-scaffold03258-abinit-gene-0.4, maker-scaffold00902-augustus-gene-0.49, g80003, g42422, maker-scaffold00003-snap-gene-2.39, maker-scaffold04205-augustus-gene-0.14, g80110, g12636, g38877, maker-scaffold16895-snap-gene-0.4, g10861, augustus_masked-scaffold06936-abinit-gene-0.2, g11717, augustus_masked-scaffold03164-abinit-gene-0.5, g6392, augustus_masked-scaffold38269-abinit-gene-0.2, g9789,
g77226, augustus_masked-scaffold00676-abinit-gene-0.11, augustus_masked-scaffold08507-abinit-gene-0.0, g57729, maker-scaffold06835-snap-gene-0.19, maker-scaffold20750-snap-gene-0.4, snap_masked-scaffold01125-abinit-gene-0.34, g75968, g56819, augustus_masked-scaffold03925-abinit-gene-0.3, g39342, g17931, g32953, g50460, g80045, g71628, g21696, g10961, augustus_masked-scaffold21879-abinit-gene-0.0, g15015, g23550, g21268, g2279, g6187, g11256,
g23670, maker-scaffold00917-snap-gene-0.41, augustus_masked-scaffold00980-abinit-gene-0.8, augustus_masked-scaffold02407-abinit-gene-0.14, maker-scaffold00372-augustus-gene-1.14, g52419, g54253, g79029, g64886, augustus_masked-scaffold06846-abinit-gene-0.0, maker-scaffold00361-augustus-gene-0.20, g64607, g72609, augustus_masked-scaffold04704-abinit-gene-0.5, g56924, g80247, snap_masked-scaffold01307-abinit-gene-0.16, g76557, g4486, g52430, g6835, augustus_masked-scaffold09223-abinit-gene-0.2, g65971, g56004, g51106,
augustus_masked-scaffold09596-abinit-gene-0.3, maker-scaffold07075-augustus-gene-0.8, g47935, snap_masked-scaffold39435-abinit-gene-0.3, g25744, maker-scaffold00006-snap-gene-1.56, g22138, g43630, g13993, maker-scaffold29128-snap-gene-0.3, augustus_masked-scaffold00382-abinit-gene-1.2, maker-scaffold01228-augustus-gene-0.65, augustus_masked-scaffold38799-abinit-gene-0.0, maker-scaffold00083-augustus-gene-0.28, g58174, g70546, augustus_masked-scaffold05993-abinit-gene-0.1, g19810, g40844, g79021, g72250, maker-scaffold05004-snap-gene-0.13, g26509, maker-scaffold01391-augustus-gene-0.13, g5265,
g70198, augustus_masked-scaffold00533-abinit-gene-0.2, g30141, g68176, g17136, g30336, maker-scaffold00058-snap-gene-0.45, g78514, g15765, augustus_masked-scaffold01982-abinit-gene-0.7, g74804, g56896, g5855, g18598, maker-scaffold00961-snap-gene-0.29, g20391, maker-scaffold02238-snap-gene-0.23, maker-scaffold02334-snap-gene-0.22, g74901, g12616, maker-scaffold11644-snap-gene-0.8, g12302, augustus_masked-scaffold08435-abinit-gene-0.4, g37546, g74174,
maker-scaffold28433-snap-gene-0.1, g77381, maker-scaffold04665-augustus-gene-0.12, maker-scaffold00267-snap-gene-1.13, g38940, g30784, g69115, augustus_masked-scaffold21752-abinit-gene-0.0, g25024, snap_masked-scaffold04584-abinit-gene-0.6, augustus_masked-scaffold11319-abinit-gene-0.0, g43345, maker-scaffold07128-augustus-gene-0.10, snap_masked-scaffold35835-abinit-gene-0.2, g77196, maker-scaffold02529-snap-gene-0.26, maker-scaffold08156-augustus-gene-0.10, maker-scaffold18409-augustus-gene-0.5, g38198, augustus_masked-scaffold03237-abinit-gene-0.3, g48317, g42361, g61504, maker-scaffold01211-snap-gene-0.35, g73871,
g78508, maker-scaffold00033-snap-gene-1.40, g73856, g78454, g16584, g80070, g38880, g41245, g65203, g45154, g78484, maker-scaffold07918-snap-gene-0.10, g75644, augustus_masked-scaffold14703-abinit-gene-0.2, g33722, snap_masked-scaffold27637-abinit-gene-0.1, maker-scaffold19179-snap-gene-0.5, g5238, maker-scaffold00759-snap-gene-0.60, snap_masked-scaffold02570-abinit-gene-0.13, g78173, g57917, maker-scaffold04373-augustus-gene-0.14, g9580, g55076,
g54340, maker-scaffold00309-augustus-gene-1.20, g70117, g11614, g54501, g69702, g35643, snap_masked-scaffold01457-abinit-gene-0.23, g78678, augustus_masked-scaffold04511-abinit-gene-0.7, g80185, g8383, g77967, g41309, augustus_masked-scaffold00395-abinit-gene-0.1, maker-scaffold08887-snap-gene-0.16, maker-scaffold02342-snap-gene-0.23, augustus_masked-scaffold03427-abinit-gene-0.0, g45668, g55175, g75831, maker-scaffold00237-snap-gene-0.41, g57520, maker-scaffold08779-snap-gene-0.12, g76250,
maker-scaffold04603-snap-gene-0.26, g54382, g24452, snap_masked-scaffold31471-abinit-gene-0.1, maker-scaffold39884-augustus-gene-0.4, g33393, g43270, g18868, augustus_masked-scaffold02098-abinit-gene-0.6, augustus_masked-scaffold01518-abinit-gene-0.4, g22266, maker-scaffold00923-snap-gene-0.41, augustus_masked-scaffold36397-abinit-gene-0.0, g76190, g45825, g59909, g8709, maker-scaffold22998-snap-gene-0.3, g69261, g14540, g7596, g14427, maker-scaffold40727-augustus-gene-0.2, g60858, g27613,
maker-scaffold04411-augustus-gene-0.15, g46085, g36521, g17123, g3588, g2896, g7652, g47339, g13538, g48583, g6838, g76983, maker-scaffold04898-augustus-gene-0.14, g65368, maker-scaffold02333-augustus-gene-0.18, maker-scaffold06262-snap-gene-0.17, g23640, g80227, g77253, g74541, augustus_masked-scaffold13654-abinit-gene-0.0, augustus_masked-scaffold07862-abinit-gene-0.1, g77044, g52836, augustus_masked-scaffold41151-abinit-gene-0.0,
g75006, maker-scaffold10887-snap-gene-0.4, snap_masked-scaffold02104-abinit-gene-0.21, maker-scaffold15608-snap-gene-0.8, g12994, augustus_masked-scaffold07557-abinit-gene-0.2, g54084, g50168, snap_masked-scaffold33033-abinit-gene-0.2, g3779, g20007, augustus_masked-scaffold13160-abinit-gene-0.0, g55070, g29536, maker-scaffold09228-snap-gene-0.11, g75850, g50608, g77965, g77094, g30985, augustus_masked-scaffold25850-abinit-gene-0.0, g52440, g12117, g65319, maker-scaffold06515-snap-gene-0.17,
g6334, snap_masked-scaffold01585-abinit-gene-0.19, maker-scaffold00396-snap-gene-0.32, g3384, g72506, snap_masked-scaffold03390-abinit-gene-0.20, maker-scaffold00978-augustus-gene-0.43, maker-scaffold11271-snap-gene-0.24, g59801, g69043, maker-scaffold12516-augustus-gene-0.2, g39021, g79088, maker-scaffold00938-augustus-gene-0.32, maker-scaffold04373-snap-gene-0.15, g6532, maker-scaffold04045-snap-gene-0.30, g80061, snap_masked-scaffold02395-abinit-gene-0.24, snap_masked-scaffold02329-abinit-gene-0.10, g74713, maker-scaffold00082-snap-gene-0.37, g29198, g68297, snap_masked-scaffold25627-abinit-gene-0.1,
maker-scaffold03541-snap-gene-0.19, g80128, g79555, g79102, g32119, g49635, maker-scaffold16552-augustus-gene-0.2, g69212, maker-scaffold05341-snap-gene-0.20, g75507, maker-scaffold01589-snap-gene-0.19, maker-scaffold04794-snap-gene-0.16, g33231, g80093, augustus_masked-scaffold34747-abinit-gene-0.1, g49154, maker-scaffold03579-snap-gene-0.20, g41895, g34872, g35403, g79171, g76436, snap_masked-scaffold35224-abinit-gene-0.2, g78723, maker-scaffold00489-snap-gene-1.13,
g14399, g8282, augustus_masked-scaffold01462-abinit-gene-0.6, g11467, g75049, g60739, g70974, g23696, augustus_masked-scaffold13254-abinit-gene-0.0, maker-scaffold02688-snap-gene-0.25, maker-scaffold00059-augustus-gene-1.42, g9433, augustus_masked-scaffold11702-abinit-gene-0.2, g62000, maker-scaffold03602-snap-gene-0.18, g27753, g13134, g78063, g62518, g62235, g53542, maker-scaffold08760-augustus-gene-0.9, maker-scaffold27916-snap-gene-0.6, maker-scaffold10426-snap-gene-0.8, g6786,
maker-scaffold02332-snap-gene-0.37, snap_masked-scaffold31522-abinit-gene-0.3, g59384, g70923, augustus_masked-scaffold00219-abinit-gene-0.3, snap_masked-scaffold09840-abinit-gene-0.3, maker-scaffold12226-augustus-gene-0.8, g6836, maker-scaffold00854-augustus-gene-0.40, augustus_masked-scaffold02665-abinit-gene-0.2, maker-scaffold05312-augustus-gene-0.11, g34006, g9421, g6474, maker-scaffold01740-augustus-gene-0.20, g58507, maker-scaffold06358-snap-gene-0.19, augustus_masked-scaffold05003-abinit-gene-0.1, g2400, augustus_masked-scaffold00192-abinit-gene-0.4, maker-scaffold01077-augustus-gene-0.31, snap_masked-scaffold00200-abinit-gene-0.21, g59931, maker-scaffold00352-augustus-gene-0.35, g36210,
augustus_masked-scaffold17963-abinit-gene-0.0, g22818, g19372, g43363, maker-scaffold22420-augustus-gene-0.2, augustus_masked-scaffold02190-abinit-gene-0.11, maker-scaffold01305-snap-gene-0.23, g61356, augustus_masked-scaffold00019-abinit-gene-1.8, g77966, g72992, maker-scaffold02268-snap-gene-0.23, g70933, g43622, g80073, augustus_masked-scaffold35028-abinit-gene-0.1, augustus_masked-scaffold06955-abinit-gene-0.0, g78978, g13642, g13319, g2922, g54093, g10177, g26138, g43644,
g50408, maker-scaffold00027-snap-gene-0.38, maker-scaffold03387-augustus-gene-0.19, g39629, snap_masked-scaffold01338-abinit-gene-0.23, g6570, augustus_masked-scaffold00539-abinit-gene-1.5, g9042, g3204, snap_masked-scaffold39770-abinit-gene-0.5, g63062, g15923, maker-scaffold05514-augustus-gene-0.23, maker-scaffold32942-snap-gene-0.6, g80232, g42786, augustus_masked-scaffold01577-abinit-gene-0.6, g25334, maker-scaffold01849-augustus-gene-0.30, g69926, maker-scaffold02167-snap-gene-0.21, g32908, g30467, g58874, g74822,
g70278, snap_masked-scaffold33361-abinit-gene-0.4, maker-scaffold04874-augustus-gene-0.8, g20837, maker-scaffold10801-snap-gene-0.8, g1827, snap_masked-scaffold36678-abinit-gene-0.4, g65159, g36119, augustus_masked-scaffold08507-abinit-gene-0.2, snap_masked-scaffold29725-abinit-gene-0.1, g21526, maker-scaffold01980-augustus-gene-0.30, g64597, maker-scaffold00229-snap-gene-1.28, augustus_masked-scaffold27127-abinit-gene-0.0, g61728, augustus_masked-scaffold00084-abinit-gene-1.17, g47994, maker-scaffold11477-snap-gene-0.9, snap_masked-scaffold03377-abinit-gene-0.17, g76437, snap_masked-scaffold00046-abinit-gene-0.19, maker-scaffold03056-snap-gene-0.15, maker-scaffold02730-augustus-gene-0.31,
g78269, g20978, g8903, snap_masked-scaffold38216-abinit-gene-0.2, g28120, g69158, maker-scaffold02478-snap-gene-0.30, g77437, maker-scaffold01245-snap-gene-0.39, g43038, g46495, maker-scaffold12068-augustus-gene-0.10, g6539, g27153, g3161, augustus_masked-scaffold02459-abinit-gene-0.7, g73234, g79860, g48982, g16760, g9095, g25376, g74134, g6253, g19392,
maker-scaffold02823-snap-gene-0.35, g29159, g28627, g28315, g74725, maker-scaffold06310-augustus-gene-0.11, maker-scaffold04100-augustus-gene-0.17, g67475, g60767, g9325, snap_masked-scaffold04275-abinit-gene-0.5, g33959, g25019, g21287, maker-scaffold06465-snap-gene-0.14, g31208, maker-scaffold00263-augustus-gene-0.31, g79120, g1961, g10517, maker-scaffold04730-augustus-gene-0.13, g24373, g71584, g36332, g835,
g7898, maker-scaffold10127-augustus-gene-0.10, g50237, maker-scaffold01943-augustus-gene-0.29, g20905, g76996, g7975, augustus_masked-scaffold07503-abinit-gene-0.3, maker-scaffold02450-snap-gene-0.33, g80160, maker-scaffold23384-augustus-gene-0.3, maker-scaffold07459-augustus-gene-0.8, snap_masked-scaffold04903-abinit-gene-0.8, g56184, maker-scaffold00590-snap-gene-0.40, g70043, g11388, g72363, g14770, maker-scaffold05785-augustus-gene-0.10, g31161, g2053, g41614, snap_masked-scaffold36134-abinit-gene-0.5, snap_masked-scaffold12483-abinit-gene-0.3,
g61573, g78993, g30289, g59170, g11354, maker-scaffold05361-augustus-gene-0.17, augustus_masked-scaffold03498-abinit-gene-0.1, maker-scaffold02372-snap-gene-0.43, augustus_masked-scaffold10809-abinit-gene-0.1, maker-scaffold06380-snap-gene-0.9, g28594, snap_masked-scaffold10688-abinit-gene-0.7, g38665, maker-scaffold08873-snap-gene-0.14, g51247, g79366, g65612, snap_masked-scaffold34100-abinit-gene-0.3, g37216, augustus_masked-scaffold05591-abinit-gene-0.5, g74170, g78756, g78414, g79783, maker-scaffold13731-augustus-gene-0.3,
g73625, g79866, g39293, g50574, maker-scaffold01260-snap-gene-0.21, g69884, snap_masked-scaffold36931-abinit-gene-0.3, g39329, snap_masked-scaffold01614-abinit-gene-0.20, maker-scaffold01355-augustus-gene-0.32, g32798, maker-scaffold11605-snap-gene-0.13, maker-scaffold11883-augustus-gene-0.10, g2830, g75239, g42013, g51023, g80264, g38135, maker-scaffold00467-snap-gene-0.37, g22006, maker-scaffold01862-augustus-gene-0.28, maker-scaffold00176-snap-gene-1.27, g17872, maker-scaffold04142-snap-gene-0.16,
g41930, g68293, g78192, maker-scaffold04480-snap-gene-0.14, g73941, g78994, g73491, g19682, snap_masked-scaffold14395-abinit-gene-0.3, g57724, g279, augustus_masked-scaffold15102-abinit-gene-0.0, snap_masked-scaffold37645-abinit-gene-0.4, snap_masked-scaffold00227-abinit-gene-0.21, augustus_masked-scaffold06039-abinit-gene-0.6, g12283, maker-scaffold04541-snap-gene-0.11, g79094, g35857, g38159, g21435, g48038, g41950, augustus_masked-scaffold04783-abinit-gene-0.3, g74646,
maker-scaffold18791-snap-gene-0.2, maker-scaffold23541-snap-gene-0.3, g60413, maker-scaffold00668-snap-gene-0.46, g67518, g31070, g16978, maker-scaffold04980-augustus-gene-0.6, g7613, g77734, g2310, g10129, g26389, g17205, g70281, g18131, augustus_masked-scaffold03014-abinit-gene-0.0, g51732, g17932, g76999, g74997, g6795, maker-scaffold02693-snap-gene-0.37, maker-scaffold08841-augustus-gene-0.2, g56666,
g49018, augustus_masked-scaffold09971-abinit-gene-0.2, maker-scaffold00890-augustus-gene-0.34, maker-scaffold16972-augustus-gene-0.2, g4044, maker-scaffold03546-snap-gene-0.26, g7903, augustus_masked-scaffold03939-abinit-gene-0.6, g79976, maker-scaffold07782-augustus-gene-0.11, maker-scaffold00566-augustus-gene-1.9, augustus_masked-scaffold00485-abinit-gene-0.2, maker-scaffold01263-snap-gene-0.34, snap_masked-scaffold32185-abinit-gene-0.4, maker-scaffold00995-augustus-gene-0.36, augustus_masked-scaffold05231-abinit-gene-0.0, g55034, snap_masked-scaffold02395-abinit-gene-0.32, g72112, augustus_masked-scaffold00894-abinit-gene-0.4, augustus_masked-scaffold22025-abinit-gene-0.0, g79309, g7319, g73381, maker-scaffold03826-augustus-gene-0.28,
g62398, g20862, maker-scaffold04497-snap-gene-0.24, maker-scaffold01116-augustus-gene-0.33, g56137, g50343, g60786, g80242, g37730, g52593, augustus_masked-scaffold04287-abinit-gene-0.2, snap_masked-scaffold36251-abinit-gene-0.2, g75301, maker-scaffold04746-snap-gene-0.22, augustus_masked-scaffold03435-abinit-gene-0.2, g53611, g76377, g59868, maker-scaffold04441-snap-gene-0.17, snap_masked-scaffold01154-abinit-gene-0.28, g7414, g695, maker-scaffold01186-snap-gene-0.47, maker-scaffold01718-snap-gene-0.38, g78364,
g14115, g72309, g37308, g37148, g17710, maker-scaffold03007-snap-gene-0.23, augustus_masked-scaffold11610-abinit-gene-0.1, g1528, g33757, g44638, snap_masked-scaffold10795-abinit-gene-0.5, augustus_masked-scaffold00230-abinit-gene-0.11, g23686, g45189, augustus_masked-scaffold05404-abinit-gene-0.0, g48252, g68541, g7632, g78934, g79060, g8756, maker-scaffold00393-snap-gene-1.15, g28409, maker-scaffold13694-augustus-gene-0.2, maker-scaffold01061-augustus-gene-0.30,
g1221, g76730, maker-scaffold04829-snap-gene-0.16, g79455, g73278, g26514, maker-scaffold10102-snap-gene-0.9, g34540, g76323, maker-scaffold02503-snap-gene-0.15, g63657, maker-scaffold00823-augustus-gene-0.46, maker-scaffold06192-snap-gene-0.11, g29822, g75676, maker-scaffold15950-snap-gene-0.6, g70545, g72076, maker-scaffold00664-augustus-gene-0.32, maker-scaffold01001-augustus-gene-0.35, maker-scaffold10184-snap-gene-0.10, g75425, maker-scaffold38987-snap-gene-0.2, g63407, g14398,
g5990, maker-scaffold16935-snap-gene-0.3, g19850, g20701, g14737, augustus_masked-scaffold14610-abinit-gene-0.0, g56253, augustus_masked-scaffold38177-abinit-gene-0.0, g80193, g51695, g6144, g31116, maker-scaffold00494-augustus-gene-0.37, maker-scaffold06385-snap-gene-0.18, g79808, augustus_masked-scaffold27167-abinit-gene-0.0, g38150, snap_masked-scaffold04231-abinit-gene-0.21, g36831, g11979, augustus_masked-scaffold00971-abinit-gene-0.7, maker-scaffold00240-augustus-gene-1.25, g6708, maker-scaffold00105-augustus-gene-0.36, g45319,
augustus_masked-scaffold02309-abinit-gene-0.12, g51290, maker-scaffold01463-snap-gene-0.37, g2122, maker-scaffold00744-snap-gene-0.62, augustus_masked-scaffold03775-abinit-gene-0.2, g36958, maker-scaffold19661-augustus-gene-0.5, augustus_masked-scaffold15027-abinit-gene-0.0, g48767, maker-scaffold13322-augustus-gene-0.2, g54287, maker-scaffold00677-augustus-gene-0.33, g7413, g69355, g74280, augustus_masked-scaffold00318-abinit-gene-1.7, maker-scaffold00710-snap-gene-0.48, g69526, g51885, maker-scaffold11950-snap-gene-0.10, g1822, g80273, maker-scaffold00130-snap-gene-1.30, maker-scaffold02350-snap-gene-0.30,
g35102, g72647, g63212, maker-scaffold05458-augustus-gene-0.14, g46305, augustus_masked-scaffold00443-abinit-gene-0.4, g78076, g73638, g70177, g14185, snap_masked-scaffold00525-abinit-gene-1.6, g40752, maker-scaffold00476-augustus-gene-0.38, g30542, maker-scaffold04558-augustus-gene-0.8, maker-scaffold04347-augustus-gene-0.10, g79539, maker-scaffold01441-augustus-gene-0.28, snap_masked-scaffold00222-abinit-gene-1.19, g74605, g57015, g47082, snap_masked-scaffold03248-abinit-gene-0.4, g47464, g30007,
maker-scaffold00237-augustus-gene-0.31, g4984, snap_masked-scaffold06432-abinit-gene-0.7, maker-scaffold06956-snap-gene-0.14, g44722, augustus_masked-scaffold04346-abinit-gene-0.9, maker-scaffold02999-augustus-gene-0.26, g75738, maker-scaffold01098-augustus-gene-0.31, maker-scaffold17320-snap-gene-0.2, augustus_masked-scaffold03498-abinit-gene-0.11, g79714, g75700, g59583, g27244, g55153, maker-scaffold35620-snap-gene-0.4, g66188, g76789, g29174, maker-scaffold00345-augustus-gene-0.35, maker-scaffold02350-augustus-gene-0.22, maker-scaffold04530-snap-gene-0.15, g36096, maker-scaffold12407-snap-gene-0.8,
g77025, g26462, g78268, g59407, g33523, g34946, g14623, g79764, maker-scaffold15665-augustus-gene-0.2, g24349, maker-scaffold02779-augustus-gene-0.16, maker-scaffold01859-augustus-gene-0.27, g29672, maker-scaffold27840-snap-gene-0.3, snap_masked-scaffold01968-abinit-gene-0.16, snap_masked-scaffold11380-abinit-gene-0.3, g33906, g24138, g8040, g74298, g48354, g75557, g79571, g15014, snap_masked-scaffold00258-abinit-gene-0.39,
snap_masked-scaffold01198-abinit-gene-0.20, g66187, augustus_masked-scaffold05569-abinit-gene-0.0, g39043, maker-scaffold01479-augustus-gene-0.26, maker-scaffold00409-snap-gene-0.40, maker-scaffold02744-snap-gene-0.22, g11928, g31098, g5866, maker-scaffold10513-augustus-gene-0.11, g63219, augustus_masked-scaffold00766-abinit-gene-0.13, g13855, maker-scaffold14953-snap-gene-0.3, g69415, g41405, maker-scaffold06991-snap-gene-0.13, augustus_masked-scaffold07254-abinit-gene-0.3, g75867, g77560, maker-scaffold10634-augustus-gene-0.7, maker-scaffold14132-snap-gene-0.7, maker-scaffold24017-snap-gene-0.7, g76686,
g38546, maker-scaffold00695-augustus-gene-0.32, g56515, g77107, g48619, g79245, augustus_masked-scaffold01778-abinit-gene-0.10, g35516, g47745, g77522, g78077, maker-scaffold01628-augustus-gene-0.26, g1453, maker-scaffold12413-augustus-gene-0.5, g30993, g10777, maker-scaffold00615-augustus-gene-0.46, g19912, augustus_masked-scaffold14910-abinit-gene-0.1, maker-scaffold02266-augustus-gene-0.22, g75117, maker-scaffold39991-augustus-gene-0.5, g40788, g35477, maker-scaffold00066-augustus-gene-1.28,
g77976, g71247, augustus_masked-scaffold19228-abinit-gene-0.0, g23067, g1393, maker-scaffold04816-augustus-gene-0.21, g67792, g78772, maker-scaffold00439-snap-gene-0.26, maker-scaffold06143-snap-gene-0.16, maker-scaffold13794-augustus-gene-0.2, g51760, augustus_masked-scaffold02198-abinit-gene-0.2, augustus_masked-scaffold02416-abinit-gene-0.10, snap_masked-scaffold03044-abinit-gene-0.10, g7539, g73316, maker-scaffold37132-augustus-gene-0.2, g26664, g10457, maker-scaffold09571-snap-gene-0.8, augustus_masked-scaffold03740-abinit-gene-0.3, g50879, maker-scaffold04269-augustus-gene-0.26, maker-scaffold04676-augustus-gene-0.13,
maker-scaffold00640-augustus-gene-0.46, maker-scaffold15889-augustus-gene-0.3, g51926, g21335, snap_masked-scaffold25243-abinit-gene-0.2, g15182, g80015, g22639, g15228, g75967, g54902, maker-scaffold07351-snap-gene-0.18, maker-scaffold00452-augustus-gene-1.7, g27638, maker-scaffold00325-snap-gene-0.42, g20094, g7066, g71312, g21138, g78920, g1301, g76095, augustus_masked-scaffold06278-abinit-gene-0.7, g29616, maker-scaffold08602-augustus-gene-0.9,
g79747, g17004, g20593, g9243, g73804, maker-scaffold07326-augustus-gene-0.11, g72672, augustus_masked-scaffold07837-abinit-gene-0.5, g51104, maker-scaffold00560-snap-gene-0.42, maker-scaffold00937-snap-gene-0.36, g51171, g18493, snap_masked-scaffold34484-abinit-gene-0.6, g18683, maker-scaffold03873-augustus-gene-0.22, g21635, g19803, maker-scaffold09553-snap-gene-0.8, g57760, maker-scaffold06085-snap-gene-0.17, g39966, g75037, maker-scaffold06885-augustus-gene-0.11, maker-scaffold02346-augustus-gene-0.18,
g76710, maker-scaffold06816-augustus-gene-0.7, augustus_masked-scaffold03716-abinit-gene-0.10, g39857, augustus_masked-scaffold02163-abinit-gene-0.3, maker-scaffold05377-snap-gene-0.17, augustus_masked-scaffold02349-abinit-gene-0.5, g15517, g11927, maker-scaffold00782-augustus-gene-0.41, g45421, g73383, g25832, augustus_masked-scaffold12619-abinit-gene-0.0, snap_masked-scaffold20713-abinit-gene-0.1, g77098, maker-scaffold02251-augustus-gene-0.25, g78200, g29355, g9233, g35641, g43900, maker-scaffold00256-augustus-gene-0.32, maker-scaffold00042-snap-gene-0.41, g57564,
augustus_masked-scaffold03232-abinit-gene-0.3, g43492, maker-scaffold00386-snap-gene-0.25, maker-scaffold38417-snap-gene-0.3, maker-scaffold01584-augustus-gene-0.28, g75689, g12840, augustus_masked-scaffold31283-abinit-gene-0.0, g22878, g71638, maker-scaffold07290-snap-gene-0.13, g80279, g78623, g49937, g15369, g30767, g79411, g58687, maker-scaffold02461-augustus-gene-0.21, g2907, maker-scaffold02336-snap-gene-0.32, maker-scaffold00110-augustus-gene-1.43, maker-scaffold00658-augustus-gene-0.41, g22905, augustus_masked-scaffold37194-abinit-gene-0.1
